# Carbon fixation pathways in prokaryotes - Caulifigura coniformis
KEGG pathway ccos00720
Organism: Caulifigura coniformis (Prokaryotes > Bacteria > Planctomycetota > Caulifigura)
The steps and any description are KEGG's general ones. This genome's genes are matched to them by orthology.
Only part of this genome's gene assignments is listed here.
Class: Metabolism > Energy metabolism

## Phosphate acetyltransferase-acetate kinase pathway, acetyl-CoA => acetate (module M00579, complete in this genome)
Step 1: Acetyl-CoA <=> Acetyl phosphate. Acetyl-CoA + Orthophosphate <=> CoA + Acetyl phosphate (R00230, EC 2.3.1.8). Catalysed by putative phosphotransacetylase: pduL (Pan44_35940).
Step 2: Acetyl phosphate <=> Acetate. ATP + Acetate <=> ADP + Acetyl phosphate (R00315, EC 2.7.2.1). Catalysed by acetate kinase: ackA_1 (Pan44_05050), ackA_2 (Pan44_51200).

## Reductive citrate cycle (Arnon-Buchanan cycle) (module M00173, partly present)
Step 1: Acetyl-CoA => Pyruvate. 2 Reduced ferredoxin + Acetyl-CoA + CO2 + 2 H+ <=> 2 Oxidized ferredoxin + Pyruvate + CoA (R01196, EC 1.2.7.11). Catalysed by 2-oxoglutarate/2-oxoacid ferredoxin oxidoreductase subunit alpha: korA (Pan44_05020); 2-oxoglutarate/2-oxoacid ferredoxin oxidoreductase subunit beta: korB (Pan44_05010).
Step 2: Pyruvate => Phosphoenolpyruvate. ATP + Pyruvate + Orthophosphate <=> AMP + Phosphoenolpyruvate + Diphosphate (R00206, EC 2.7.9.1). Catalysed by pyruvate, orthophosphate dikinase: ppdK (Pan44_47330).
Step 3: Phosphoenolpyruvate => Oxaloacetate. Reaction R00345.
Alternative to steps 2-3: Pyruvate => Oxaloacetate. ATP + Pyruvate + HCO3- <=> ADP + Orthophosphate + Oxaloacetate (R00344, EC 6.4.1.1). Catalysed by pyruvate carboxylase: cfiB (Pan44_37800).
Step 4: Oxaloacetate => (S)-Malate. (S)-Malate + NAD+ <=> Oxaloacetate + NADH + H+ (R00342, EC 1.1.1.37). Catalysed by malate dehydrogenase: mdh_2 (Pan44_36120).
Step 5: (S)-Malate <=> Fumarate. (S)-Malate <=> Fumarate + H2O (R01082, EC 4.2.1.2). Catalysed by fumarate hydratase, class II: fumC (Pan44_24160).
Step 6: Fumarate <=> Succinate. Quinone + Succinate <=> Hydroquinone + Fumarate (R02164, EC 1.3.5.1). Catalysed by succinate dehydrogenase flavoprotein subunit: frdA (Pan44_04030); succinate dehydrogenase iron-sulfur subunit: frdB (Pan44_05590).
Step 7: Succinate => Succinyl-CoA. ATP + Succinate + CoA <=> ADP + Orthophosphate + Succinyl-CoA (R00405, EC 6.2.1.5). Catalysed by succinyl-CoA synthetase alpha subunit: sucD_1 (Pan44_03920); succinyl-CoA synthetase beta subunit: sucC (Pan44_15160).
Step 8: Succinyl-CoA => 2-Oxoglutarate. 2 Reduced ferredoxin + Succinyl-CoA + CO2 + 2 H+ <=> 2 Oxidized ferredoxin + 2-Oxoglutarate + CoA (R01197, EC 1.2.7.11, 1.2.7.3). Catalysed by 2-oxoglutarate/2-oxoacid ferredoxin oxidoreductase subunit alpha: korA; 2-oxoglutarate/2-oxoacid ferredoxin oxidoreductase subunit beta: korB.
Step 9: 2-Oxoglutarate => Isocitrate. Reaction R00267.
Step 10: Isocitrate => cis-Aconitate. Isocitrate <=> cis-Aconitate + H2O (R01900, EC 4.2.1.3). Catalysed by aconitate hydratase A / 2-methylisocitrate dehydratase: acn (Pan44_34200).
Step 11: cis-Aconitate => Citrate. Citrate <=> cis-Aconitate + H2O (R01325, EC 4.2.1.3). Catalysed by aconitate hydratase A / 2-methylisocitrate dehydratase: acn.
Step 12: Citrate => (3S)-Citryl-CoA. Reaction R01322.
Step 13: (3S)-Citryl-CoA => Oxaloacetate + Acetyl-CoA. Reaction R00354.

## Further reactions
Acetyl-CoA => Malonyl-CoA. ATP + Acetyl-CoA + HCO3- <=> ADP + Orthophosphate + Malonyl-CoA (R00742, EC 6.4.1.2). Catalysed by acetyl-CoA carboxylase, biotin carboxylase subunit: accC (Pan44_12760); acetyl-CoA carboxylase carboxyl transferase subunit alpha: accA (Pan44_33320); acetyl-CoA carboxylase carboxyl transferase subunit beta: accD (Pan44_00870); acetyl-CoA carboxylase biotin carboxyl carrier protein: accB (Pan44_24750).
10-Formyltetrahydrofolate => 5,10-Methenyltetrahydrofolate. 5,10-Methenyltetrahydrofolate + H2O <=> 10-Formyltetrahydrofolate + H+ (R01655, EC 3.5.4.9). Catalysed by methylenetetrahydrofolate dehydrogenase (NADP+) / methenyltetrahydrofolate cyclohydrolase: folD (Pan44_44640).
5,10-Methenyltetrahydrofolate => 5,10-Methylenetetrahydrofolate. 5,10-Methylenetetrahydrofolate + NADP+ <=> 5,10-Methenyltetrahydrofolate + NADPH (R01220, EC 1.5.1.5). Catalysed by methylenetetrahydrofolate dehydrogenase (NADP+) / methenyltetrahydrofolate cyclohydrolase: folD.
5,10-Methylenetetrahydrofolate => 5-Methyltetrahydrofolate. 5-Methyltetrahydrofolate + NAD+ <=> 5,10-Methylenetetrahydrofolate + NADH + H+ (R07168, EC 1.5.1.54). Catalysed by methylenetetrahydrofolate reductase (NADH): metF_1 (Pan44_34990), metF_2 (Pan44_38310).
Acetate => Acetyl-CoA. ATP + Acetate + CoA <=> AMP + Diphosphate + Acetyl-CoA (R00235, EC 6.2.1.1). Catalysed by acetyl-CoA synthetase: acsA (Pan44_49020).

## Modules complete in this genome
Phosphate acetyltransferase-acetate kinase pathway, acetyl-CoA => acetate (M00579)
